A KEGG organism pathway
Organism: Limnobacter thiooxidans (Prokaryotes > Bacteria > Betaproteobacteria > Limnobacter)
Genes are placed on KEGG's reference pathway by orthology. The organism may not use every step.

## Reaction sequence 1 (genes listed for only part of it)
1. Phosphatidate => CDP-diacylglycerol. Reaction R01799. No gene is listed for this step.
2. CDP-diacylglycerol => Phosphatidylserine. CDP-diacylglycerol + L-Serine <=> CMP + Phosphatidylserine (R01800, EC 2.7.8.8). Catalysed by CDP-diacylglycerol---serine O-phosphatidyltransferase: pssA (RGQ30_12320).
3. Phosphatidylserine => Phosphatidylethanolamine. Phosphatidylserine <=> Phosphatidylethanolamine + CO2 (R02055, EC 4.1.1.65). Catalysed by phosphatidylserine decarboxylase: RGQ30_12310, asd_2 (RGQ30_17110).

## Further reactions
Phosphatidylcholine => 1-Acyl-sn-glycero-3-phosphocholine. Phosphatidylcholine + H2O <=> 1-Acyl-sn-glycero-3-phosphocholine + Fatty acid (R01315, EC 3.1.1.4). Catalysed by phospholipase A1/A2: RGQ30_28860.
Phosphatidylcholine => 2-Acyl-sn-glycero-3-phosphocholine. Phosphatidylcholine + H2O <=> 2-Acyl-sn-glycero-3-phosphocholine + Fatty acid (R01316, EC 3.1.1.32). Catalysed by phospholipase A1/A2: RGQ30_28860.
sn-Glycero-3-phosphocholine => sn-Glycerol 3-phosphate + Choline. sn-Glycero-3-phosphocholine + H2O <=> Choline + sn-Glycerol 3-phosphate (R01030, EC 3.1.4.46). Catalysed by glycerophosphoryl diester phosphodiesterase: ugpQ (RGQ30_06120).
sn-Glycerol 3-phosphate <=> Glycerone phosphate. sn-Glycerol 3-phosphate + NAD+ <=> Glycerone phosphate + NADH + H+ (R00842, EC 1.1.1.94). Catalysed by glycerol-3-phosphate dehydrogenase (NAD(P)+): RGQ30_01860.
1-Acyl-sn-glycerol 3-phosphate => Phosphatidate. Phosphatidate + CoA <=> 1-Acyl-sn-glycerol 3-phosphate + Acyl-CoA (R02241, EC 2.3.1.51). Catalysed by 1-acyl-sn-glycerol-3-phosphate acyltransferase: RGQ30_07180, RGQ30_25900.
sn-Glycerol 3-phosphate <=> Glycerone phosphate. sn-Glycerol 3-phosphate + NADP+ <=> Glycerone phosphate + NADPH + H+ (R00844, EC 1.1.1.94). Catalysed by glycerol-3-phosphate dehydrogenase (NAD(P)+): RGQ30_01860.
sn-Glycerol 3-phosphate <=> Glycerone phosphate. sn-Glycerol 3-phosphate + FAD <=> Glycerone phosphate + FADH2 (R00848, EC 1.1.5.3). Catalysed by glycerol-3-phosphate dehydrogenase: RGQ30_17890.
sn-Glycerol 3-phosphate => 1-Acyl-sn-glycerol 3-phosphate. Acyl phosphate + sn-Glycerol 3-phosphate <=> 1-Acyl-sn-glycerol 3-phosphate + Orthophosphate (R12241, EC 2.3.1.275). Catalysed by acyl phosphate:glycerol-3-phosphate acyltransferase: plsY (RGQ30_05690).
Phosphatidylserine => 2-Acyl-sn-glycero-3-phosphoserine. Phosphatidylserine + H2O <=> 2-Acyl-sn-glycero-3-phosphoserine + Fatty acid (R04034, EC 3.1.1.32). Catalysed by phospholipase A1/A2: RGQ30_28860.
Phosphatidylethanolamine => 1-Acyl-sn-glycero-3-phosphoethanolamine. Phosphatidylethanolamine + H2O <=> 1-Acyl-sn-glycero-3-phosphoethanolamine + Fatty acid (R02053, EC 3.1.1.4). Catalysed by phospholipase A1/A2: RGQ30_28860.
sn-Glycero-3-phosphoethanolamine => Ethanolamine + sn-Glycerol 3-phosphate. sn-Glycero-3-phosphoethanolamine + H2O <=> Ethanolamine + sn-Glycerol 3-phosphate (R01470, EC 3.1.4.46). Catalysed by glycerophosphoryl diester phosphodiesterase: ugpQ.
Phosphatidylethanolamine => 2-Acyl-sn-glycero-3-phosphoethanolamine. Phosphatidylethanolamine + H2O <=> 2-Acyl-sn-glycero-3-phosphoethanolamine + Fatty acid (R02054, EC 3.1.1.32). Catalysed by phospholipase A1/A2: RGQ30_28860.
CDP-diacylglycerol => Phosphatidylglycerophosphate. CDP-diacylglycerol + sn-Glycerol 3-phosphate <=> CMP + Phosphatidylglycerophosphate (R01801, EC 2.7.8.5). Catalysed by CDP-diacylglycerol---glycerol-3-phosphate 3-phosphatidyltransferase: pgsA (RGQ30_18180).
Phosphatidylglycerophosphate => Phosphatidylglycerol. Phosphatidylglycerophosphate + H2O <=> Phosphatidylglycerol + Orthophosphate (R02029, EC 3.1.3.27). Catalysed by phosphatidylglycerophosphatase A: RGQ30_07690.
Phosphatidylglycerol => Cardiolipin. 2 Phosphatidylglycerol <=> Cardiolipin + Glycerol (R07390, EC 2.7.8.-). Catalysed by cardiolipin synthase A/B: clsB (RGQ30_27340).
Phosphatidylglycerol => Cardiolipin. Phosphatidylglycerol + Phosphatidylethanolamine <=> Cardiolipin + Ethanolamine (R11062, EC 2.7.8.-). Catalysed by cardiolipin synthase C: RGQ30_11310.

The pathway described above: Glycerophospholipid metabolism - Limnobacter thiooxidans
KEGG pathway lto00564
Class: Metabolism > Lipid metabolism
